A KEGG organism pathway
Organism: Exiguobacterium aurantiacum (Prokaryotes > Bacteria > Bacilli > Exiguobacterium)
Genes are placed on KEGG's reference pathway by orthology. The organism may not use every step.

[Reaction sequence 1 (genes listed for only part of it)]
Step 1: D-Glucose 1-phosphate => dTDP-glucose. dTTP + D-Glucose 1-phosphate <=> Diphosphate + dTDP-glucose (R02328, EC 2.7.7.24). Catalysed by glucose-1-phosphate thymidylyltransferase: rfbA (NMQ00_03485).
Step 2: dTDP-glucose => dTDP-4-oxo-6-deoxy-D-glucose. dTDP-glucose <=> dTDP-4-oxo-6-deoxy-D-glucose + H2O (R06513, EC 4.2.1.46). Catalysed by dTDP-glucose 4,6-dehydratase: rfbB (NMQ00_03490).
Step 3: dTDP-4-oxo-6-deoxy-D-glucose => dTDP-4-dehydro-beta-L-rhamnose. Reaction R06514. No gene is listed for this step.
Step 4: dTDP-4-dehydro-beta-L-rhamnose => dTDP-L-rhamnose. dTDP-L-rhamnose + NADP+ <=> dTDP-4-dehydro-beta-L-rhamnose + NADPH + H+ (R02777, EC 1.1.1.133). Catalysed by dTDP-4-dehydrorhamnose reductase: NMQ00_12775.

Name of this pathway: Polyketide sugar unit biosynthesis - Exiguobacterium aurantiacum
KEGG pathway eaur00523
Class: Metabolism > Metabolism of terpenoids and polyketides
